Pyridoxal 5'-phosphate biosynthesis in Microbacterium rhizomatis

Class: Cofactor biosynthesis. Proteins placed by automatic annotation (unreviewed entries).

Member: pyridoxal 5'-phosphate synthase (glutamine hydrolyzing) (EC 4.3.3.6). Genes: pdxS (F6B43_02370, A0A5J5J6Q1)
  aldehydo-D-ribose 5-phosphate + D-glyceraldehyde 3-phosphate + L-glutamine = pyridoxal 5'-phosphate + L-glutamate + phosphate + 3 H2O + H(+) [RHEA:31507]
Member: pyridoxal 5'-phosphate synthase (glutamine hydrolyzing) (EC 4.3.3.6); glutaminase (EC 3.5.1.2). Genes: pdxT (F6B43_02375, A0A5J5J512)
  aldehydo-D-ribose 5-phosphate + D-glyceraldehyde 3-phosphate + L-glutamine = pyridoxal 5'-phosphate + L-glutamate + phosphate + 3 H2O + H(+) [RHEA:31507]
  L-glutamine + H2O = L-glutamate + NH4(+) [RHEA:15889]
